Clusters of the STRING functional association network
Organism: Cryptococcus deneoformans JEC21

Mixed, incl. D-xylose 1-dehydrogenase (NADP+) activity, and Mak32: CNA04025, CNH02375, Q5K817_CRYNJ, Q5KA13_CRYNJ, Q5KC41_CRYNJ, Q5KCN7_CRYNJ, Q5KCW5_CRYNJ, Q5KEC1_CRYNJ, Q5KEM9_CRYNJ, Q5KFZ8_CRYNJ, Q5KJE7_CRYNJ, Q5KLX4_CRYNJ, Q5KMZ8_CRYNJ
Mixed, incl. Glycosyl Hydrolase Family 88, and Lactonase, 7-bladed beta-propeller: Q5KCW5_CRYNJ, Q5KEC1_CRYNJ, Q5KEM9_CRYNJ, Q5KLX4_CRYNJ, Q5KMZ8_CRYNJ
Mixed, incl. Mak32, and DNA oxidative demethylase ALKBH2: CNA04025, CNH02375, Q5K817_CRYNJ, Q5KA13_CRYNJ, Q5KC41_CRYNJ, Q5KJE7_CRYNJ
DNA replication preinitiation complex, and DNA replication checkpoint signaling: CNJ00415, CNG02235, PSF1, PSF2, PSF3, TOF1, Q5K7M5_CRYNJ, Q5K7N4_CRYNJ, Q5K7N5_CRYNJ, Q5K9N9_CRYNJ, Q5KAK9_CRYNJ, Q5KAL6_CRYNJ, Q5KAP5_CRYNJ, Q5KDY4_CRYNJ, Q5KET8_CRYNJ, MCM7, Q5KGJ0_CRYNJ, Q5KH26_CRYNJ, Q5KKP0_CRYNJ, Q5KKZ5_CRYNJ, Q5KLG5_CRYNJ, Q5KLP9_CRYNJ, Q5KPB5_CRYNJ, Q5KPG0_CRYNJ, Q5KQ07_CRYNJ
Mixed, incl. Cytochrome P450 - arranged by substrate type, and Ether hydrolase activity: CNA02405, CNN00825, U390_CRYNJ, Q5K6U7_CRYNJ, Q5K805_CRYNJ, Q5K824_CRYNJ, Q5KAE7_CRYNJ, Q5KAT8_CRYNJ, Q5KAV2_CRYNJ, Q5KB62_CRYNJ, Q5KBT2_CRYNJ, Q5KDQ8_CRYNJ, Q5KE66_CRYNJ, Q5KFM9_CRYNJ, Q5KFS8_CRYNJ, Q5KGX0_CRYNJ, Q5KH47_CRYNJ, Q5KH57_CRYNJ, Q5KI56_CRYNJ, Q5KIM7_CRYNJ, Q5KJ13_CRYNJ, Q5KJ71_CRYNJ, Q5KJ98_CRYNJ, Q5KJT9_CRYNJ, Q5KJW7_CRYNJ, Q5KKX8_CRYNJ, Q5KLC5_CRYNJ, Q5KLC6_CRYNJ, Q5KLI6_CRYNJ, Q5KLM3_CRYNJ, Q5KM93_CRYNJ, Q5KMG2_CRYNJ, Q5KMX4_CRYNJ, Q5KN14_CRYNJ, Q5KNN2_CRYNJ, Q5KNT5_CRYNJ, Q5KNU7_CRYNJ
Mixed, incl. Cytochrome P450 - arranged by substrate type, and Ether hydrolase activity: U390_CRYNJ, Q5K6U7_CRYNJ, Q5K824_CRYNJ, Q5KAE7_CRYNJ, Q5KAT8_CRYNJ, Q5KAV2_CRYNJ, Q5KB62_CRYNJ, Q5KBT2_CRYNJ, Q5KFM9_CRYNJ, Q5KFS8_CRYNJ, Q5KGX0_CRYNJ, Q5KH47_CRYNJ, Q5KH57_CRYNJ, Q5KI56_CRYNJ, Q5KJ71_CRYNJ, Q5KJ98_CRYNJ, Q5KJT9_CRYNJ, Q5KJW7_CRYNJ, Q5KKX8_CRYNJ, Q5KLC5_CRYNJ, Q5KLC6_CRYNJ, Q5KLI6_CRYNJ, Q5KLM3_CRYNJ, Q5KM93_CRYNJ, Q5KMG2_CRYNJ, Q5KMX4_CRYNJ, Q5KN14_CRYNJ, Q5KNN2_CRYNJ, Q5KNU7_CRYNJ
Mixed, incl. Cytochrome P450 - arranged by substrate type, and ACP-like superfamily: U390_CRYNJ, Q5KAE7_CRYNJ, Q5KAT8_CRYNJ, Q5KAV2_CRYNJ, Q5KB62_CRYNJ, Q5KFM9_CRYNJ, Q5KFS8_CRYNJ, Q5KI56_CRYNJ, Q5KJ71_CRYNJ, Q5KJT9_CRYNJ, Q5KKX8_CRYNJ, Q5KLI6_CRYNJ, Q5KLM3_CRYNJ, Q5KMG2_CRYNJ, Q5KN14_CRYNJ, Q5KNN2_CRYNJ
Mixed, incl. ACP-like superfamily, and ChREBP activates metabolic gene expression: U390_CRYNJ, Q5KAE7_CRYNJ, Q5KAT8_CRYNJ, Q5KAV2_CRYNJ, Q5KFM9_CRYNJ, Q5KFS8_CRYNJ, Q5KI56_CRYNJ, Q5KJT9_CRYNJ, Q5KLM3_CRYNJ, Q5KNN2_CRYNJ
Mixed, incl. Acyl binding, and Phosphopantetheine binding: U390_CRYNJ, Q5KFM9_CRYNJ, Q5KFS8_CRYNJ, Q5KI56_CRYNJ, Q5KNN2_CRYNJ
MCM domain, and GINS complex protein: CNJ00415, CNG02235, PSF2, PSF3, TOF1, Q5K7N5_CRYNJ, Q5KAP5_CRYNJ, Q5KDY4_CRYNJ, MCM7, Q5KH26_CRYNJ, Q5KLG5_CRYNJ, Q5KLP9_CRYNJ, Q5KQ07_CRYNJ
Mixed, incl. Ether hydrolase activity, and Alpha-mannosyltransferase: Q5K6U7_CRYNJ, Q5KBT2_CRYNJ, Q5KGX0_CRYNJ, Q5KH47_CRYNJ, Q5KH57_CRYNJ, Q5KJ98_CRYNJ, Q5KJW7_CRYNJ, Q5KLC5_CRYNJ, Q5KLC6_CRYNJ, Q5KM93_CRYNJ, Q5KMX4_CRYNJ
Ether hydrolase activity, and Rhamnose catabolic process: Q5K6U7_CRYNJ, Q5KH47_CRYNJ, Q5KLC5_CRYNJ, Q5KLC6_CRYNJ, Q5KM93_CRYNJ
MCM domain: Q5K7N5_CRYNJ, Q5KDY4_CRYNJ, MCM7, Q5KH26_CRYNJ, Q5KLG5_CRYNJ, Q5KLP9_CRYNJ, Q5KQ07_CRYNJ
Mixed, incl. NADH:flavin oxidoreductase / NADH oxidase family, and DJ-1/PfpI: Q5KAY4_CRYNJ, Q5KBJ1_CRYNJ, Q5KCI1_CRYNJ, Q5KD09_CRYNJ, Q5KK95_CRYNJ, Q5KL28_CRYNJ, Q5KNX2_CRYNJ
Mixed, incl. Depolymerisation of the Nuclear Lamina, and Ubiquitin-dependent endocytosis: CNC04835, CNC06425, CND03025, CNH00085, Q5K9M6_CRYNJ, Q5KB63_CRYNJ, Q5KBI3_CRYNJ, Q5KC81_CRYNJ, Q5KCP6_CRYNJ, Q5KDK8_CRYNJ, Q5KF98_CRYNJ, Q5KHC9_CRYNJ
Ubiquitin-dependent endocytosis, and Lactonase, 7-bladed beta-propeller: CNC06425, CNH00085, Q5K9M6_CRYNJ, Q5KC81_CRYNJ, Q5KCP6_CRYNJ
Mixed, incl. CRAL-TRIO lipid binding domain, and Wax and plasmalogen biosynthesis: SFH5, Q5K914_CRYNJ, Q5KAG4_CRYNJ, Q5KCD8_CRYNJ, Q5KDG0_CRYNJ, Q5KEM2_CRYNJ, Q5KIP5_CRYNJ, Q5KJT3_CRYNJ, Q5KML8_CRYNJ, Q5KPR7_CRYNJ, Q5KQ68_CRYNJ
Phosphatidylinositol transfer activity, and Utilization of Ketone Bodies: SFH5, Q5KDG0_CRYNJ, Q5KEM2_CRYNJ, Q5KIP5_CRYNJ, Q5KPR7_CRYNJ, Q5KQ68_CRYNJ
Inositol phosphate metabolism, and Ferric iron binding: Q5K861_CRYNJ, Q5K862_CRYNJ, Q5KBM5_CRYNJ, Q5KBZ1_CRYNJ, Q5KBZ3_CRYNJ, Q5KBZ4_CRYNJ, Q5KBZ5_CRYNJ, Q5KBZ6_CRYNJ, Q5KD31_CRYNJ, Q5KD32_CRYNJ, Q5KD36_CRYNJ, Q5KDQ6_CRYNJ, Q5KDR9_CRYNJ, Q5KEN0_CRYNJ, Q5KEW8_CRYNJ, Q5KFJ1_CRYNJ, Q5KH90_CRYNJ, Q5KJE2_CRYNJ, Q5KJI4_CRYNJ, Q5KJV5_CRYNJ, Q5KKG2_CRYNJ
Synthesis of IP2, IP, and Ins in the cytosol, and Gfo/Idh/MocA-like oxidoreductase, C-terminal: Q5K861_CRYNJ, Q5K862_CRYNJ, Q5KD31_CRYNJ, Q5KD32_CRYNJ, Q5KD36_CRYNJ, Q5KDQ6_CRYNJ, Q5KDR9_CRYNJ, Q5KEN0_CRYNJ, Q5KEW8_CRYNJ, Q5KJE2_CRYNJ, Q5KJI4_CRYNJ, Q5KKG2_CRYNJ
Synthesis of IP2, IP, and Ins in the cytosol: Q5KD36_CRYNJ, Q5KDQ6_CRYNJ, Q5KDR9_CRYNJ, Q5KEN0_CRYNJ, Q5KEW8_CRYNJ, Q5KJI4_CRYNJ, Q5KKG2_CRYNJ
Mixed, incl. Ferric iron binding, and Tartrate dehydrogenase: Q5KBZ1_CRYNJ, Q5KBZ3_CRYNJ, Q5KBZ4_CRYNJ, Q5KBZ5_CRYNJ, Q5KBZ6_CRYNJ
Glutathione metabolic process, and Cellular oxidant detoxification: CNA02645, Q5K6V2_CRYNJ, Q5K7C3_CRYNJ, Q5K7D6_CRYNJ, Q5K7H9_CRYNJ, Q5K8E2_CRYNJ, Q5K9D8_CRYNJ, Q5K9F3_CRYNJ, Q5K9Z8_CRYNJ, Q5KAQ7_CRYNJ, Q5KAZ1_CRYNJ, Q5KBS3_CRYNJ, Q5KC84_CRYNJ, Q5KDD7_CRYNJ, Q5KDF1_CRYNJ, Q5KEB3_CRYNJ, Q5KEL6_CRYNJ, Q5KGV4_CRYNJ, Q5KH19_CRYNJ, Q5KH79_CRYNJ, Q5KHB8_CRYNJ, Q5KIW0_CRYNJ, Q5KIY1_CRYNJ, Q5KJ54_CRYNJ, Q5KJC4_CRYNJ, Q5KJE8_CRYNJ, Q5KJX4_CRYNJ, Q5KJX7_CRYNJ, Q5KK06_CRYNJ, Q5KK11_CRYNJ, Q5KK55_CRYNJ, Q5KKL0_CRYNJ, Q5KKL2_CRYNJ, Q5KL07_CRYNJ, Q5KLG0_CRYNJ, Q5KLK0_CRYNJ, Q5KLR3_CRYNJ, Q5KLS4_CRYNJ, Q5KM45_CRYNJ, Q5KNI8_CRYNJ, Q5KNR3_CRYNJ, Q5KPT1_CRYNJ, Q5KPX0_CRYNJ
Glutathione metabolic process, and Aflatoxin activation and detoxification: CNA02645, Q5K6V2_CRYNJ, Q5K7C3_CRYNJ, Q5K7H9_CRYNJ, Q5K9D8_CRYNJ, Q5K9F3_CRYNJ, Q5K9Z8_CRYNJ, Q5KAQ7_CRYNJ, Q5KAZ1_CRYNJ, Q5KDD7_CRYNJ, Q5KEL6_CRYNJ, Q5KGV4_CRYNJ, Q5KH19_CRYNJ, Q5KH79_CRYNJ, Q5KIW0_CRYNJ, Q5KJ54_CRYNJ, Q5KJC4_CRYNJ, Q5KJE8_CRYNJ, Q5KJX7_CRYNJ, Q5KKL0_CRYNJ, Q5KKL2_CRYNJ, Q5KPT1_CRYNJ, Q5KPX0_CRYNJ
Glutathione metabolism: Q5K7C3_CRYNJ, Q5K7H9_CRYNJ, Q5K9F3_CRYNJ, Q5K9Z8_CRYNJ, Q5KAQ7_CRYNJ, Q5KAZ1_CRYNJ, Q5KDD7_CRYNJ, Q5KH19_CRYNJ, Q5KIW0_CRYNJ, Q5KJ54_CRYNJ, Q5KJE8_CRYNJ, Q5KJX7_CRYNJ, Q5KKL0_CRYNJ, Q5KKL2_CRYNJ, Q5KPT1_CRYNJ
Gamma-glutamyltranspeptidase, and Glutathione biosynthetic process: Q5K7C3_CRYNJ, Q5KAQ7_CRYNJ, Q5KDD7_CRYNJ, Q5KIW0_CRYNJ, Q5KJX7_CRYNJ
Glutathione S-transferase, N-terminal domain, and Peroxiredoxin, AhpC-type: Q5K7H9_CRYNJ, Q5K9Z8_CRYNJ, Q5KAZ1_CRYNJ, Q5KH19_CRYNJ, Q5KJ54_CRYNJ
Glutathione transferase activity: CNA02645, Q5K6V2_CRYNJ, Q5KEL6_CRYNJ, Q5KJC4_CRYNJ, Q5KPX0_CRYNJ
Mixed, incl. Detoxification of Reactive Oxygen Species, and Glutathione oxidoreductase activity: Q5K7D6_CRYNJ, Q5K8E2_CRYNJ, Q5KBS3_CRYNJ, Q5KC84_CRYNJ, Q5KDF1_CRYNJ, Q5KEB3_CRYNJ, Q5KHB8_CRYNJ, Q5KIY1_CRYNJ, Q5KJX4_CRYNJ, Q5KK06_CRYNJ, Q5KK11_CRYNJ, Q5KK55_CRYNJ, Q5KL07_CRYNJ, Q5KLG0_CRYNJ, Q5KLK0_CRYNJ, Q5KLR3_CRYNJ, Q5KLS4_CRYNJ, Q5KM45_CRYNJ, Q5KNI8_CRYNJ, Q5KNR3_CRYNJ
Cellular oxidant detoxification, and Protein repair: Q5KBS3_CRYNJ, Q5KC84_CRYNJ, Q5KDF1_CRYNJ, Q5KEB3_CRYNJ, Q5KHB8_CRYNJ, Q5KIY1_CRYNJ, Q5KJX4_CRYNJ, Q5KK06_CRYNJ, Q5KK11_CRYNJ, Q5KK55_CRYNJ, Q5KL07_CRYNJ, Q5KLG0_CRYNJ, Q5KLK0_CRYNJ, Q5KNI8_CRYNJ, Q5KNR3_CRYNJ
Protein repair, and AhpC/TSA family: Q5KC84_CRYNJ, Q5KDF1_CRYNJ, Q5KEB3_CRYNJ, Q5KHB8_CRYNJ, Q5KIY1_CRYNJ, Q5KK06_CRYNJ, Q5KK55_CRYNJ, Q5KL07_CRYNJ, Q5KLK0_CRYNJ, Q5KNI8_CRYNJ
Antioxidant, and Peroxiredoxin, AhpC-type: Q5KC84_CRYNJ, Q5KEB3_CRYNJ, Q5KK55_CRYNJ, Q5KL07_CRYNJ, Q5KNI8_CRYNJ
Transition metal ion transmembrane transporter activity, and Superoxide dismutase-like, copper/zinc binding domain superfamily: Q5K722_CRYNJ, Q5K7B1_CRYNJ, Q5K9F5_CRYNJ, Q5KCD4_CRYNJ, Q5KD00_CRYNJ, Q5KDZ5_CRYNJ, Q5KE36_CRYNJ, Q5KFQ1_CRYNJ, Q5KFX9_CRYNJ, Q5KGL5_CRYNJ, Q5KGS4_CRYNJ, Q5KH53_CRYNJ, Q5KIW7_CRYNJ, Q5KJ07_CRYNJ, Q5KJM4_CRYNJ, Q5KN10_CRYNJ, Q5KNB6_CRYNJ, Q5KP73_CRYNJ
Heavy-metal-associated domain, and Superoxide dismutase-like, copper/zinc binding domain superfamily: Q5K722_CRYNJ, Q5KD00_CRYNJ, Q5KGS4_CRYNJ, Q5KH53_CRYNJ, Q5KIW7_CRYNJ, Q5KJM4_CRYNJ
Cation efflux family, and Zinc ion transmembrane transporter activity: Q5K7B1_CRYNJ, Q5KCD4_CRYNJ, Q5KGL5_CRYNJ, Q5KN10_CRYNJ, Q5KNB6_CRYNJ
Glycerophospholipid metabolism, and GMC oxidoreductase: Q5K6U5_CRYNJ, Q5K7U3_CRYNJ, Q5K7Y0_CRYNJ, Q5K8S0_CRYNJ, Q5K905_CRYNJ, Q5K918_CRYNJ, PSD2, Q5KAN9_CRYNJ, Q5KAZ5_CRYNJ, Q5KBN0_CRYNJ, Q5KBU2_CRYNJ, Q5KC40_CRYNJ, Q5KCC1_CRYNJ, Q5KDE7_CRYNJ, PSD1, Q5KEP5_CRYNJ, Q5KEW1_CRYNJ, Q5KFN7_CRYNJ, Q5KFU4_CRYNJ, Q5KGT8_CRYNJ, Q5KGX9_CRYNJ, Q5KH27_CRYNJ, Q5KHB9_CRYNJ, Q5KHK0_CRYNJ, Q5KHM9_CRYNJ, Q5KHU9_CRYNJ, Q5KHX9_CRYNJ, Q5KII9_CRYNJ, Q5KJ16_CRYNJ, Q5KJB6_CRYNJ, Q5KJY6_CRYNJ, Q5KK16_CRYNJ, Q5KK43_CRYNJ, Q5KK44_CRYNJ, Q5KKM8_CRYNJ, Q5KKN1_CRYNJ, Q5KKQ9_CRYNJ, Q5KM36_CRYNJ, Q5KM51_CRYNJ, Q5KMZ7_CRYNJ, Q5KN12_CRYNJ, Q5KN56_CRYNJ, Q5KP58_CRYNJ, Q5KPB8_CRYNJ, Q5KPY7_CRYNJ
Glycerophospholipid metabolism: Q5K7U3_CRYNJ, Q5K7Y0_CRYNJ, Q5K918_CRYNJ, PSD2, Q5KAN9_CRYNJ, Q5KAZ5_CRYNJ, Q5KBU2_CRYNJ, Q5KCC1_CRYNJ, Q5KDE7_CRYNJ, PSD1, Q5KEP5_CRYNJ, Q5KEW1_CRYNJ, Q5KH27_CRYNJ, Q5KHB9_CRYNJ, Q5KHK0_CRYNJ, Q5KHM9_CRYNJ, Q5KHX9_CRYNJ, Q5KJ16_CRYNJ, Q5KJB6_CRYNJ, Q5KJY6_CRYNJ, Q5KK16_CRYNJ, Q5KM36_CRYNJ, Q5KN12_CRYNJ, Q5KP58_CRYNJ
Phosphatidylcholine biosynthetic process, and GMC oxidoreductase: Q5K7Y0_CRYNJ, Q5K918_CRYNJ, PSD2, Q5KDE7_CRYNJ, PSD1, Q5KEP5_CRYNJ, Q5KH27_CRYNJ, Q5KHK0_CRYNJ, Q5KHM9_CRYNJ, Q5KHX9_CRYNJ, Q5KJB6_CRYNJ, Q5KN12_CRYNJ
Phospholipid metabolism: Q5KDE7_CRYNJ, PSD1, Q5KEP5_CRYNJ, Q5KHK0_CRYNJ, Q5KJB6_CRYNJ
Phosphatidylglycerol biosynthetic process, and Synthesis of PI: Q5K7U3_CRYNJ, Q5KCC1_CRYNJ, Q5KEW1_CRYNJ, Q5KJ16_CRYNJ, Q5KJY6_CRYNJ, Q5KK16_CRYNJ
